One subsystem of EMBL GEMs Lactobacillus harbinensis DSM 16991, a genome-scale metabolic model of Lactobacillus harbinensis DSM 16991: 4 reactions and 9 genes.
The model file names no subsystems; reactions are grouped by the subsystem or pathway that their identifiers have in BiGG, VMH, KEGG or MetaCyc, so a group may be only a fragment of its pathway.

reaction | equation | compartment | EC | gene rule | PMID
Methylglyoxal synthase | Dihydroxyacetone phosphate → Methylglyoxal + Phosphate | cytosol | 4.2.3.3 | mgsA [WP_027828140_1] or WP_081674887.1 (can also be spontaneous) | -
Aldose reductase (methylglyoxal) | H+ + Methylglyoxal + NADPH → Acetol + NADP+ | cytosol | 1.1.1.- | FMM01_RS04280 [WP_027827432_1] or WP_027827653.1 or WP_027827775.1 or FMM01_RS00890 [WP_027829356_1] or WP_035440869.1 | -
D-Lactaldehyde:NAD+ 1-oxidoreductase | H+ + Methylglyoxal + NADH → D-Lactaldehyde + NAD+ | cytosol | 1.1.1.79 | WP_027827781.1 | -
Lactoylglutathione lyase | Reduced glutathione + Methylglyoxal → (R)-S-Lactoylglutathione | cytosol | 4.4.1.5 | WP_081674520.1 | -

Genes: FMM01_RS04280, WP_027827653.1, WP_027827775.1, FMM01_RS00890, WP_035440869.1, WP_027827781.1, WP_081674520.1, mgsA, WP_081674887.1

Subsystem: Methylglyoxal Metabolism